A KEGG organism pathway
Organism: Corynebacterium genitalium (Prokaryotes > Bacteria > Actinomycetota > Corynebacterium)
Genes are placed on KEGG's reference pathway by orthology. The organism may not use every step.

[Reaction sequence 1]
(1) 5-Phospho-alpha-D-ribose 1-diphosphate <=> 1-(5-Phospho-D-ribosyl)-ATP. 1-(5-Phospho-D-ribosyl)-ATP + Diphosphate <=> ATP + 5-Phospho-alpha-D-ribose 1-diphosphate (R01071, EC 2.4.2.17). Catalysed by ATP phosphoribosyltransferase: hisG (KBP53_06025).
(2) 1-(5-Phospho-D-ribosyl)-ATP => Phosphoribosyl-AMP. 1-(5-Phospho-D-ribosyl)-ATP + H2O <=> Phosphoribosyl-AMP + Diphosphate (R04035, EC 3.6.1.31). Catalysed by phosphoribosyl-ATP pyrophosphohydrolase: KBP53_06030.
(3) Phosphoribosyl-AMP => 5-(5-Phospho-D-ribosylaminoformimino)-1-(5-phosphoribosyl)-imidazole-4-carboxamide. Phosphoribosyl-AMP + H2O <=> 5-(5-Phospho-D-ribosylaminoformimino)-1-(5-phosphoribosyl)-imidazole-4-carboxamide (R04037, EC 3.5.4.19). Catalysed by phosphoribosyl-AMP cyclohydrolase: hisI (KBP53_07550).
(4) 5-(5-Phospho-D-ribosylaminoformimino)-1-(5-phosphoribosyl)-imidazole-4-carboxamide <=> N-(5'-Phospho-D-1'-ribulosylformimino)-5-amino-1-(5''-phospho-D-ribosyl)-4-imidazolecarboxamide (R04640, EC 5.3.1.16). Catalysed by phosphoribosyl isomerase A: priA (KBP53_07565).
(5) N-(5'-Phospho-D-1'-ribulosylformimino)-5-amino-1-(5''-phospho-D-ribosyl)-4-imidazolecarboxamide => D-erythro-1-(Imidazol-4-yl)glycerol 3-phosphate. N-(5'-Phospho-D-1'-ribulosylformimino)-5-amino-1-(5''-phospho-D-ribosyl)-4-imidazolecarboxamide + L-Glutamine <=> D-erythro-1-(Imidazol-4-yl)glycerol 3-phosphate + 1-(5'-Phosphoribosyl)-5-amino-4-imidazolecarboxamide + L-Glutamate (R04558, EC 4.3.2.10). Catalysed by imidazole glycerol-phosphate synthase subunit HisF: hisF (KBP53_07555); imidazole glycerol-phosphate synthase subunit HisH: hisH (KBP53_07570).
(6) D-erythro-1-(Imidazol-4-yl)glycerol 3-phosphate => 3-(Imidazol-4-yl)-2-oxopropyl phosphate. D-erythro-1-(Imidazol-4-yl)glycerol 3-phosphate <=> 3-(Imidazol-4-yl)-2-oxopropyl phosphate + H2O (R03457, EC 4.2.1.19). Catalysed by imidazoleglycerol-phosphate dehydratase: hisB (KBP53_07595).
(7) 3-(Imidazol-4-yl)-2-oxopropyl phosphate <=> L-Histidinol phosphate. L-Histidinol phosphate + 2-Oxoglutarate <=> 3-(Imidazol-4-yl)-2-oxopropyl phosphate + L-Glutamate (R03243, EC 2.6.1.9). Catalysed by histidinol-phosphate aminotransferase: KBP53_00570, KBP53_07600.
(8) L-Histidinol phosphate => L-Histidinol. L-Histidinol phosphate + H2O <=> L-Histidinol + Orthophosphate (R03013, EC 3.1.3.15). Catalysed by histidinol-phosphatase: hisN (KBP53_03145).
(9) L-Histidinol => L-Histidinal. L-Histidinol + NAD+ <=> L-Histidinal + NADH + H+ (R03012, EC 1.1.1.23). Catalysed by histidinol dehydrogenase: hisD (KBP53_07605).
(10) L-Histidinal => L-Histidine. L-Histidinal + H2O + NAD+ <=> L-Histidine + NADH + H+ (R01163, EC 1.1.1.23). Catalysed by histidinol dehydrogenase: hisD.

Name of this pathway: Histidine metabolism - Corynebacterium genitalium
KEGG pathway cgp00340
Class: Metabolism > Amino acid metabolism

[Modules complete in this genome]
- Histidine biosynthesis, PRPP => histidine (M00026)
